# Peroxisome - Mycetomoellerius zeteki
KEGG pathway mzt04146
Organism: Mycetomoellerius zeteki (Eukaryotes > Animals > Insects > Hymenoptera)
The steps and any description are KEGG's general ones. This genome's genes are matched to them by orthology.
Only part of this genome's gene assignments is listed here.
Class: Cellular Processes > Transport and catabolism

[Interactions and regulation (reference wiring, genes placed by orthology)]
* Pex1 is linked to Pex6 (relation type not given).
* Pex13 is linked to Pex14 (relation type not given).
* Pex5 is linked to Pex14 (relation type not given).

[Genes]
* Idh (108722993): isocitrate dehydrogenase [K00031; EC 1.1.1.42]
* ry (108720445): xanthine dehydrogenase [K00106; EC 1.17.1.4, 1.17.3.2]
* 108723123: xanthine dehydrogenase 1-like [K00106; EC 1.17.1.4, 1.17.3.2]
* Daao1 (108725825): D-aspartate oxidase [K00272; EC 1.4.3.1]
* 108730523: phytanoyl-CoA hydroxylase [K00477; EC 1.14.11.18]
* 108720950: carnitine O-acetyltransferase [K00624; EC 2.3.1.7]
* Dhap-at (108725395): glyceronephosphate O-acyltransferase [K00649; EC 2.3.1.42]
* Agps (108723782): alkyldihydroxyacetonephosphate synthase [K00803; EC 2.5.1.26]
* gny (108726765): mevalonate kinase [K00869; EC 2.7.1.36]
* 108721794: malonyl-CoA decarboxylase [K01578; EC 4.1.1.9]
* Hmgcl (108729616): hydroxymethylglutaryl-CoA lyase [K01640; EC 4.1.3.4]
* Amacr (108731789): alpha-methylacyl-CoA racemase [K01796; EC 5.1.99.4]
* Acsl (108728337): long-chain-fatty-acid---CoA ligase [K01897; EC 6.2.1.3]
* 108729782: long-chain-fatty-acid---CoA ligase [K01897; EC 6.2.1.3]
* Sod2 (108728182): superoxide dismutase, Fe-Mn family [K04564; EC 1.15.1.1]
* ABCD (108727174): ATP-binding cassette, subfamily D (ALD), member 2 [K05676; EC 7.6.2.4]
* Pmp70 (108726431): ATP-binding cassette, subfamily D (ALD), member 3 [K05677; EC 7.6.2.4]
* Pex2 (108732013): peroxin-2 [K06664; EC 2.3.2.27, 2.3.2.36]
* ScpX (108730408): sterol carrier protein 2 [K08764; EC 2.3.1.176]
* Dhrs4 (108725010): dehydrogenase/reductase SDR family member 4 [K11147; EC 1.1.-.-]
* Hao (108725882): (S)-2-hydroxy-acid oxidase [K11517; EC 1.1.3.15]
* Hacl (108729186): 2-hydroxyacyl-CoA lyase [K12261; EC 4.1.2.63]
* Mfe2 (108727089): (3R)-3-hydroxyacyl-CoA dehydrogenase / 3a,7a,12a-trihydroxy-5b-cholest-24-enoyl-CoA hydratase / enoyl-CoA hydratase 2 [K12405; EC 1.1.1.-, 4.2.1.107, 4.2.1.119]
* Pmvk (108721419): phosphomevalonate kinase [K13273; EC 2.7.4.2]
* Prx2 (108723891): peroxiredoxin 1 [K13279; EC 1.11.1.24]
* Pex3 (108727909): peroxin-3 [K13336]
* Pex19 (108724154): peroxin-19 [K13337]
* Pex1 (108728241): peroxin-1 [K13338; EC 3.6.4.-]
* Pex6 (108731173): peroxin-6 [K13339; EC 3.6.4.-]
* Pex5 (108721379): peroxin-5 [K13342]
* Pex14 (108721140): peroxin-14 [K13343]
* Pex13 (108722233): peroxin-13 [K13344]
* Pex12 (108726615): peroxin-12 [K13345]
* Pex10 (108722282): peroxin-10 [K13346; EC 2.3.2.27]
* 108731026: peroxisomal membrane protein 2 [K13347]
* Pex11ab (108727765): peroxin-11B [K13352]
* Pex11c (108726216): peroxin-11C [K13353]
* PMP34 (108729413): solute carrier family 25 (peroxisomal adenine nucleotide transporter), member 17 [K13354]
